GMP biosynthesis in Aeromonas cavernicola

Class: Purine metabolism. Proteins placed by automatic annotation (unreviewed entries).

Sub-pathway: GMP from XMP (L-Gln route)
Step 1 of 1: GMP synthase (glutamine-hydrolyzing) (EC 6.3.5.2). Genes: guaA (CUC53_03240, A0A2H9U863)
  XMP + L-glutamine + ATP + H2O = GMP + L-glutamate + AMP + diphosphate + 2 H(+) [RHEA:11680]
